zeaxanthin biosynthesis

Organism: Glycine max
Source: SoyCyc table of 20230103 (computationally predicted pathway/genome database)

Reaction steps:
1. β-carotene + dioxygen + 2 reduced ferredoxin [iron-sulfur] cluster + 2 H+ => β-cryptoxanthin + H2O + 2 oxidized ferredoxin [iron-sulfur] cluster (EC 1.14.99.-; RXN-8025)
   enzyme: /β-carotene 3-hydroxylase, encoded by Glyma.16G179100, Glyma.20G162600, Glyma.10G231200, Glyma.09G132200
2. β-cryptoxanthin + dioxygen + 2 reduced ferredoxin [iron-sulfur] cluster + 2 H+ => zeaxanthin + H2O + 2 oxidized ferredoxin [iron-sulfur] cluster (EC 1.14.99.-; RXN-8026)
   enzyme: β-cryptoxanthin 3'-hydroxylase, encoded by Glyma.16G179100, Glyma.20G162600, Glyma.10G231200, Glyma.09G132200

Genes (4): Glyma.16G179100, Glyma.20G162600, Glyma.10G231200, Glyma.09G132200

Identifier: PWY-5944
Pathway class: C40 Carotenoid Biosynthesis
Part of: superpathway of carotenoid biosynthesis in plants
Linked pathways: β-carotene -> β-carotene biosynthesis
Evidence in the reference record: computational

Summary (from the reference record of this pathway):
General information: Carotenoids with cyclic ends are integral constituents of plants, algae and cyanobacteria photosynthetic reaction centers. Animals, including humans, cannot synthesize carotenoids, although they are an essential source of retinoids and vitamin A. These isoprenoids pigments are lipid-soluble and are involved in a variety of functions including: protection against photooxidative stress through energy-dissipation of excess light absorbed by the antenna pigments; light-harvest for photosynthesis; the prominent lutein, as well as zeaxanthin, are involved in the reduction of cataract and macular degeneration; others are exploited as coloring agents in flowers and fruits to attract pollinators (and in industry as food colorant) and agents of seed dispersal; finally they are precursors for the plant growth hormone abscisic acid and vitamin A (for a succinct review of the applications of carotenoids, see [PMID 15012246]). Carotenoids are C40 isoprenoids which consist of eight isoprene units and can be divided in two major groups: carotene and xanthophylls. Carotenes are linear or cyclized hydrocarbons such as lycopene, α-carotene and β-carotene. Xanthophylls are oxygenated derivatives (epoxy, keto or hydroxyl groups) of carotenes; for example: lutein, zeaxanthin. The carotenoid composition varies from species to species; the concentration and composition of xanthophylls are affected by light intensity and the accumulation of specific carotenoids in fruit and flower chromoplasts is a highly, developmentally regulated process [PMID 12232210, 8485401]. Important carotenoids variations are observed during fruit ripening (for review, see [PMID 10205893]). Higher plant chloroplasts typically accumulate lutein, β-carotene, violaxanthin and neoxanthin in the thylakoid membrane-bound photosystems [PMID 1885603]. β-Carotene is generally found in the reaction center where it plays a critical photoprotective role by quenching triplet chlorophyll and singlet oxygen, and can undergo rapid degradation during photooxidation. Adjacent to the reaction centers, in the core complex proteins, β-carotene and lutein can be found [PMID 1885603, 8444169]. Finally, the surrounding antenna complexes contain xanthophylls (lutein, violaxanthin and neoxanthin) [PMID 1885603, 8444169]. In the chromoplasts of ripening fruits and flower petals, and in the chloroplasts of senescing leaves, the carotenoids are found in membranes or in oil bodies or other structures within the stroma. This pathway: Carotenes are oxygenated in various ways (hydroxylation, epoxydation, de-epoxidation) to form xanthophylls which comprise most of the carotenoid pigments in the thylakoid membranes. Hydroxylations play an important role in the oxygenation of carotenes and are catalyzed by hydroxylases acting specifically onto β or ε rings. It has been postulated that the regulation of ε-cyclase, possibly through control of gene expression, determines xanthophylls composition in leaves and other plant tissues, since its products (δ-carotene) is destined to the α-carotene branch [PMID 10205893]. Zeaxanthin is one of the most common carotenoid alcohols found in nature. It is the pigment that gives corn, saffron, and many other plants their characteristic color. Zeaxanthin breaks down to form picrocrocin and safranal, which are responsible for the taste and aroma of saffron.
